# Predicted complex GUCA1C-IFNAR2-PDLIM1
Organism: Homo sapiens
Complex Portal accession: CPX-20166

Components:
1. PDLIM1 (PDZ and LIM domain protein 1, UniProt O00151)
2. GUCA1C (Guanylyl cyclase-activating protein 3, UniProt O95843)
3. IFNAR2 (Interferon alpha/beta receptor 2, UniProt P48551)

hu.MAP: huMAP3_12205.1
Evidence: machine learning method evidence used in automatic assertion (ECO:0008004)